Organism: Adhaeretor mobilis HG15A2, genome GCF_007741515.1 (Planctomycetota); 6 of 8 orthologous groups of one pathway present.

- PlsC, 1-acyl-sn-glycerol-3-phosphate acyltransferase (COG0204; EC 2.3.1.51): HG15A2_RS09700 (WP_145059987.1, 1231 aa), HG15A2_RS13580 (WP_145060748.1, 200 aa), HG15A2_RS14995 (WP_145060999.1, 287 aa), HG15A2_RS15235 (WP_145061043.1, 276 aa), HG15A2_RS15905 (WP_145061230.1, 408 aa)
- Cls, Phosphatidylserine/phosphatidylglycerophosphate/cardiolipin synthase (COG1502; EC 2.7.8.8): HG15A2_RS19990 (WP_145062636.1, 480 aa), HG15A2_RS22220 (WP_145063449.1, 487 aa)
- Psd, Phosphatidylserine decarboxylase (COG0688; EC 4.1.1.65): HG15A2_RS15180 (WP_218931997.1, 307 aa)
- PgsA, Phosphatidylglycerophosphate synthase (COG0558; EC 2.7.8.5): HG15A2_RS09100 (WP_145059837.1, 217 aa)
- PgpA, Phosphatidylglycerophosphatase A (COG1267; EC 3.1.3.27): HG15A2_RS02860 (WP_145057649.1, 170 aa)
- PgpB, Membrane-associated phospholipid phosphatase (COG0671; EC 3.1.3.27): HG15A2_RS21790 (WP_145063289.1, 253 aa)
Not found in this genome: PlsB (COG2937), CdsA (COG0575)

Pathway or system: Phospholipid biosynthesis.
